# Pentose phosphate pathway - Novilysobacter ciconiae
KEGG pathway lcic00030
Organism: Novilysobacter ciconiae (Prokaryotes > Bacteria > other Gammaproteobacteria > Novilysobacter)
The steps and any description are KEGG's general ones. This genome's genes are matched to them by orthology.
Only part of this genome's gene assignments is listed here.
Class: Metabolism > Carbohydrate metabolism

Pentose phosphate pathway (Pentose phosphate cycle) (module M00004, complete in this genome)
(1) beta-D-Glucose 6-phosphate => D-Glucono-1,5-lactone 6-phosphate. beta-D-Glucose 6-phosphate + NADP+ <=> D-Glucono-1,5-lactone 6-phosphate + NADPH + H+ (R02736, EC 1.1.1.363, 1.1.1.49). Catalysed by glucose-6-phosphate 1-dehydrogenase: zwf (INQ41_07160). Alternatively: beta-D-Glucose 6-phosphate + NAD+ <=> D-Glucono-1,5-lactone 6-phosphate + NADH + H+ (R10907, EC 1.1.1.363). Catalysed by glucose-6-phosphate 1-dehydrogenase: zwf.
(2) D-Glucono-1,5-lactone 6-phosphate => 6-Phospho-D-gluconate. D-Glucono-1,5-lactone 6-phosphate + H2O <=> 6-Phospho-D-gluconate (R02035, EC 3.1.1.31). Catalysed by 6-phosphogluconolactonase: pgl (INQ41_00490).
(3) 6-Phospho-D-gluconate => D-Ribulose 5-phosphate. 6-Phospho-D-gluconate + NADP+ <=> D-Ribulose 5-phosphate + CO2 + NADPH + H+ (R01528, EC 1.1.1.44). Catalysed by 6-phosphogluconate dehydrogenase: gnd (INQ41_07125). Alternatively: 6-Phospho-D-gluconate + NAD+ <=> D-Ribulose 5-phosphate + CO2 + NADH + H+ (R10221, EC 1.1.1.343). Catalysed by 6-phosphogluconate dehydrogenase: gnd.
(4) D-Ribulose 5-phosphate <=> D-Xylulose 5-phosphate (R01529, EC 5.1.3.1). Catalysed by ribulose-phosphate 3-epimerase: INQ41_01725.
(5) From the product of step 3: D-Ribulose 5-phosphate <=> D-Ribose 5-phosphate. D-Ribose 5-phosphate <=> D-Ribulose 5-phosphate (R01056, EC 5.3.1.6). Catalysed by ribose 5-phosphate isomerase A: rpiA (INQ41_03010).
(6) D-Ribose 5-phosphate + D-Xylulose 5-phosphate <=> Sedoheptulose 7-phosphate + D-Glyceraldehyde 3-phosphate. Sedoheptulose 7-phosphate + D-Glyceraldehyde 3-phosphate <=> D-Ribose 5-phosphate + D-Xylulose 5-phosphate (R01641, EC 2.2.1.1). Catalysed by transketolase: tkt (INQ41_03205), tkt (INQ41_07140).
(7) Sedoheptulose 7-phosphate + D-Glyceraldehyde 3-phosphate <=> D-Erythrose 4-phosphate + D-Fructose 6-phosphate (R08575, EC 2.2.1.2). Catalysed by transaldolase: tal (INQ41_07155).
(8) D-Erythrose 4-phosphate + D-Xylulose 5-phosphate <=> D-Fructose 6-phosphate + D-Glyceraldehyde 3-phosphate. D-Fructose 6-phosphate + D-Glyceraldehyde 3-phosphate <=> D-Erythrose 4-phosphate + D-Xylulose 5-phosphate (R01067, EC 2.2.1.1). Catalysed by transketolase: tkt.
(9) D-Fructose 6-phosphate <=> alpha-D-Glucose 6-phosphate. alpha-D-Glucose 6-phosphate <=> D-Fructose 6-phosphate (R13199, EC 5.3.1.9). Catalysed by glucose-6-phosphate isomerase: pgi (INQ41_07150).
(10) alpha-D-Glucose 6-phosphate <=> beta-D-Glucose 6-phosphate (R02739, EC 5.3.1.9). Catalysed by glucose-6-phosphate isomerase: pgi.

Further reactions
- D-Fructose 6-phosphate => D-Fructose 1,6-bisphosphate. ATP + D-Fructose 6-phosphate <=> ADP + D-Fructose 1,6-bisphosphate (R00756, EC 2.7.1.11). Catalysed by ATP-dependent phosphofructokinase / diphosphate-dependent phosphofructokinase: INQ41_02920.
- D-Fructose 1,6-bisphosphate <=> D-Glyceraldehyde 3-phosphate. D-Fructose 1,6-bisphosphate <=> Glycerone phosphate + D-Glyceraldehyde 3-phosphate (R01068, EC 4.1.2.13). Catalysed by fructose-bisphosphate aldolase, class I: INQ41_03295.
- D-Ribose 5-phosphate <=> 5-Phospho-alpha-D-ribose 1-diphosphate. ATP + D-Ribose 5-phosphate <=> AMP + 5-Phospho-alpha-D-ribose 1-diphosphate (R01049, EC 2.7.6.1). Catalysed by ribose-phosphate pyrophosphokinase: INQ41_02380, INQ41_06760.
- D-Fructose 6-phosphate <=> D-Fructose 1,6-bisphosphate. Diphosphate + D-Fructose 6-phosphate <=> Orthophosphate + D-Fructose 1,6-bisphosphate (R00764, EC 2.7.1.90). Catalysed by ATP-dependent phosphofructokinase / diphosphate-dependent phosphofructokinase: INQ41_02920.
- D-Fructose 1,6-bisphosphate => D-Fructose 6-phosphate. D-Fructose 1,6-bisphosphate + H2O <=> D-Fructose 6-phosphate + Orthophosphate (R00762, EC 3.1.3.11). Catalysed by fructose-1,6-bisphosphatase I: INQ41_00125.
- alpha-D-Glucose 6-phosphate <=> beta-D-Fructose 6-phosphate (R02740, EC 5.3.1.9). Catalysed by glucose-6-phosphate isomerase: pgi.
- D-Glucose => D-Glucono-1,5-lactone. D-Glucose + Quinone <=> D-Glucono-1,5-lactone + Hydroquinone (R00305, EC 1.1.5.9). Catalysed by glucose dehydrogenase: INQ41_06200.
- D-Ribose <=> D-Ribose 5-phosphate. ATP + D-Ribose <=> ADP + D-Ribose 5-phosphate (R01051, EC 2.7.1.15). Catalysed by ribokinase: INQ41_12285.
- alpha-D-Ribose 1-phosphate <=> D-Ribose 5-phosphate (R01057, EC 5.4.2.2). Catalysed by phosphoglucomutase: INQ41_07145; phosphomannomutase / phosphoglucomutase: INQ41_00820.
- Deoxyribose <=> 2-Deoxy-D-ribose 5-phosphate. 2-Deoxy-D-ribose 5-phosphate + ADP <=> Deoxyribose + ATP (R02750, EC 2.7.1.15). Catalysed by ribokinase: INQ41_12285.
- D-Glucose => D-Glucono-1,5-lactone. D-Glucose + Ubiquinone <=> D-Glucono-1,5-lactone + Ubiquinol (R06620, EC 1.1.5.2). Catalysed by quinoprotein glucose dehydrogenase: INQ41_01165.

Modules complete in this genome
- Pentose phosphate pathway (Pentose phosphate cycle) (M00004)
- PRPP biosynthesis, ribose-5P => PRPP (M00005)
- Pentose phosphate pathway, oxidative phase, glucose-6P => ribulose-5P (M00006)
- Pentose phosphate pathway, non-oxidative phase, fructose-6P => ribose-5P (M00007)
